Sulfurospirillum deleyianum DSM 6946

Carbohydrate-active enzymes of this genome, by CAZy family (locus or protein name [GenBank protein]).
Taxonomy ID: 525898
Lineage: cellular organisms; Bacteria; Pseudomonadati; Campylobacterota; Epsilonproteobacteria; Campylobacterales; Sulfurospirillaceae; Sulfurospirillum; Sulfurospirillum deleyianum
Glycoside Hydrolases (GH) in 8 proteins; GlycosylTransferases (GT) in 26 proteins; Carbohydrate Esterases (CE) in 1 proteins; Carbohydrate-Binding Modules (CBM) in 1 proteins

GH3 (1): Sdel_1129 [ACZ12152.1]
GH17 (1): Sdel_1668 [ACZ12683.1]
GH17+GT2 (1): Sdel_1698 [ACZ12713.1]
GH23 (2): Sdel_0678 [ACZ11714.1]; Sdel_2003 [ACZ13017.1]
GH23+CBM50+CBM50 (1): Sdel_0661 [ACZ11697.1]
GH102 (1): Sdel_2144 [ACZ13156.1]
GHnc (1): Sdel_0073 [ACZ11111.1]
GT2 (7): Sdel_0301 [ACZ11338.1]; Sdel_1803 [ACZ12818.1]; Sdel_2098 [ACZ13110.1]; Sdel_1778 [ACZ12793.1]; Sdel_1773 [ACZ12788.1]; Sdel_1001 [ACZ12030.1]; Sdel_1251 [ACZ12273.1]
GT4 (2): Sdel_2217 [ACZ13229.1]; Sdel_1806 [ACZ12821.1]
GT6 (1): Sdel_1775 [ACZ12790.1]
GT9 (3): Sdel_0263 [ACZ11300.1]; Sdel_1805 [ACZ12820.1]; Sdel_1808 [ACZ12823.1]
GT11 (3): Sdel_1779 [ACZ12794.1]; Sdel_1787 [ACZ12802.1]; Sdel_1774 [ACZ12789.1]
GT19 (1): Sdel_0200 [ACZ11238.1]
GT28 (1): Sdel_1676 [ACZ12691.1]
GT30 (1): Sdel_1652 [ACZ12667.1]
GT51 (1): Sdel_1662 [ACZ12677.1]
GT66 (1): Sdel_1767 [ACZ12782.1]
GT119 (2): Sdel_0638 [ACZ11674.1]; Sdel_1675 [ACZ12690.1]
GT121 (1): Sdel_1811 [ACZ12826.1]
GTnc (1): Sdel_2211 [ACZ13223.1]
CE11 (1): Sdel_0244 [ACZ11282.1]